A KEGG organism pathway
Organism: Alligator mississippiensis (American alligator) (Eukaryotes > Animals > Reptiles > Crocodylia)
Projected from a reference pathway through KEGG orthologs, so not all of it need apply to this organism.

Genes
* POLE3 (102560165): DNA polymerase epsilon subunit 3 [K02326; EC 2.7.7.7]
* RUVBL1 (102560920): RuvB-like protein 1 [K04499; EC 5.6.2.4]
* UCHL5 (102574785): ubiquitin C-terminal hydrolase L5 [K05610; EC 3.4.19.12]
* 102561800: actin, cytoplasmic type 5 [K05692]
* ACTG1 (102565683): actin, cytoplasmic 2 [K05692]
* 102568338: actin, cytoplasmic type 5 [K05692]
* ACTB (102568693): actin beta [K05692]
* ACTBL2 (102571385): actin, beta like 2 [K05692]
* HDAC2 (102561334): histone deacetylase 2 [K06067; EC 3.5.1.98]
* HDAC1 (106737180): histone deacetylase 1 [K06067; EC 3.5.1.98]
* TRRAP (102573393): transformation/transcription domain-associated protein [K08874]
* YY1 (102558148): YY1 transcription factor [K09201]
* RBBP4 (102559581): histone-binding protein RBBP4 [K10752]
* 102557846: histone H2A type 2-B [K11251]
* H2AFY (102559843): core histone macro-H2A.1 [K11251]
* 102561637: histone H2A.J [K11251]
* 102562891: histone H2A.J [K11251]
* H2AFZ (102562945): histone H2A.Z [K11251]
* 102563266: histone H2A.J [K11251]
* 102563365: histone H2A-IV [K11251]
* 102564287: histone H2A type 2-C [K11251]
* 102564669: histone H2A-IV [K11251]
* H2AFX (102565600): histone H2A [K11251]
* 102565605: histone H2A-IV [K11251]
* 102565680: histone H2A type 2-C-like [K11251]
* 102566393: histone H2A-beta, sperm [K11251]
* 102566629: histone H2A, sperm-like [K11251]
* 102569282: histone H2A-beta, sperm [K11251]
* H2AFY2 (102571775): core histone macro-H2A.2 [K11251]
* H2AFV (102577325): histone H2A.V [K11251]
* 106737375: histone H2A-beta, sperm [K11251]
* 106737514: histone H2A [K11251]
* KAT5 (102572350): lysine acetyltransferase 5 [K11304; EC 2.3.1.48]
* ING3 (102577113): inhibitor of growth protein 3 [K11319]
* EP400 (102563363): E1A-binding protein p400 [K11320; EC 5.6.2.-]
* 102563606: E1A-binding protein p400 [K11320; EC 5.6.2.-]
* BRD8 (102565672): bromodomain-containing protein 8 [K11321]
* EPC1 (102557861): enhancer of polycomb-like protein [K11322]
* EPC2 (102567735): enhancer of polycomb-like protein [K11322]
* DMAP1 (102564236): DNA methyltransferase 1-associated protein 1 [K11324]
* RUVBL2 (102557970): RuvB-like protein 2 [K11338; EC 5.6.2.3]
* MORF4L1 (102563810): mortality factor 4-like protein 1 [K11339]
* ACTL6A (102576797): actin like 6A [K11340]
* YEATS4 (102561935): YEATS domain-containing protein 4 [K11341]
* MEAF6 (102560152): chromatin modification-related protein EAF6 [K11344]
* MBD2 (102562955): methyl-CpG-binding domain protein 2 [K11590]
* MBD3 (102576493): methyl-CpG-binding domain protein 3 [K11591]
* CHD3 (102565461): chromodomain-helicase-DNA-binding protein 3 [K11642; EC 5.6.2.-]
* CHD4 (106736857): chromodomain-helicase-DNA-binding protein 4 [K11643; EC 5.6.2.-]
* SMARCA2 (102569444): SWI/SNF-related matrix-associated actin-dependent regulator of chromatin subfamily A member 2/4 [K11647; EC 5.6.2.-]
* SMARCA4 (102575062): SWI/SNF-related matrix-associated actin-dependent regulator of chromatin subfamily A member 2/4 [K11647; EC 5.6.2.-]
* SMARCB1 (102573217): SWI/SNF related, matrix associated, actin dependent regulator of chromatin, subfamily b, member 1 [K11648]
* SMARCC2 (102569525): SWI/SNF-related matrix-associated actin-dependent regulator of chromatin subfamily C [K11649]
* SMARCC1 (102574074): SWI/SNF-related matrix-associated actin-dependent regulator of chromatin subfamily C [K11649]
* SMARCD3 (102561973): SWI/SNF-related matrix-associated actin-dependent regulator of chromatin subfamily D [K11650]
* SMARCD2 (102565882): SWI/SNF-related matrix-associated actin-dependent regulator of chromatin subfamily D [K11650]
* SMARCD1 (102575902): SWI/SNF-related matrix-associated actin-dependent regulator of chromatin subfamily D [K11650]
* SMARCE1 (102568384): SWI/SNF-related matrix-associated actin-dependent regulator of chromatin subfamily E member 1 [K11651]
* ACTL6B (102574265): actin-like protein 6B [K11652]
* ARID1B (102575097): AT-rich interaction domain 1B [K11653]
* ARID1A (102577303): AT-rich interaction domain 1A [K11653]
* SMARCA5 (102573447): SWI/SNF-related matrix-associated actin-dependent regulator of chromatin subfamily A member 5 [K11654; EC 5.6.2.-]
* BAZ1A (102558602): bromodomain adjacent to zinc finger domain protein 1A [K11655]
* CHRAC1 (102570457): chromatin accessibility complex protein 1 [K11656]
* RSF1 (102570189): remodeling and spacing factor 1 [K11657]
* BAZ1B (102575656): bromodomain adjacent to zinc finger domain protein 1B [K11658]
* RBBP7 (102572687): histone-binding protein RBBP7 [K11659]
* MTA2 (102563282): metastasis associated 1 family member 2 [K11660]
* MTA3 (102570554): metastasis associated 1 family member 3 [K11660]
* MTA1 (102573548): metastasis associated 1 [K11660]
* SRCAP (102561430): helicase SRCAP/SWR1 [K11661; EC 5.6.2.-]
* ACTR6 (102571596): ARP6 actin-related protein 6 homolog [K11662]
* ZNHIT1 (102560859): zinc finger HIT domain-containing protein 1 [K11663]
* VPS72 (102571372): vacuolar protein sorting-associated protein 72 [K11664]
* INO80 (102562857): chromatin-remodeling ATPase INO80 [K11665; EC 5.6.2.-]
* INO80B (102576863): INO80 complex subunit B [K11666]
* INO80C (102569333): INO80 complex subunit C [K11667]
* INO80D (102567197): INO80 complex subunit D [K11668]
* INO80E (102568060): INO80 complex subunit E [K11669]
* TFPT (102567495): TCF3 fusion partner [K11670]
* NFRKB (102566021): nuclear factor related to kappa-B-binding protein [K11671]
* ACTR5 (102564865): actin-related protein 5 [K11672]
* ACTR8 (102562431): actin-related protein 8 [K11673]
* MCRS1 (102572559): microspherule protein 1 [K11674]
* BRD7 (102563769): bromodomain-containing protein 7 [K11723]
* SMARCA1 (102573686): SWI/SNF-related matrix-associated actin-dependent regulator of chromatin subfamily A member 1 [K11727; EC 5.6.2.-]
* PBRM1 (102557653): protein polybromo-1 [K11757]
* ARID2 (102575279): AT-rich interaction domain 2 [K11765]
* DPF2 (102572389): double PHD fingers 2 [K13196]
* BAZ2A (102573652): bromodomain adjacent to zinc finger domain protein 2A [K15224]
* SS18L1 (102559653): protein SSXT [K15623]
* SS18 (102569412): protein SSXT [K15623]
* BRD9 (102574863): bromodomain-containing protein 9 [K22184]
* PHF10 (102570447): BRG1-associated factor 45A [K22197]
* DPF3 (102573703): zinc finger protein neuro-d4/cer-d4 [K22198]
* DPF1 (106740332): zinc finger protein neuro-d4/cer-d4 [K22198]
* GATAD2B (102561389): GATA zinc finger domain containing 2B [K23194]
* GATAD2A (102573515): GATA zinc finger domain containing 2A [K23194]
* PHF6 (102560554): PHD finger protein 6 [K23310]
* CUNH17orf49 (102576445): chromatin complexes subunit BAP18 [K23406]
* BCL7B (102572218): B-cell CLL/lymphoma 7 protein [K25605]
* BCL7A (102574565): B-cell CLL/lymphoma 7 protein [K25605]
* BICRA (102565438): BRD4-interacting chromatin-remodeling complex-associated protein [K25612]
* CECR2 (102576677): cat eye syndrome critical region protein 2 [K25830]
* BAZ2B (102575329): bromodomain adjacent to zinc finger domain protein 2B [K26167]
* CDK2AP1 (102572169): cyclin-dependent kinase 2-associated protein 1 [K26454]

The pathway described above: ATP-dependent chromatin remodeling - Alligator mississippiensis (American alligator)
KEGG pathway amj03082
Class: Genetic Information Processing > Chromosome
